Clade-specific metabolism > Brassicaceae > glucosinolate biosynthesis > aliphatic core structure
Brassica rapa, MapMan bin assignment (PLAZA 5.0)

Identifier: 30.1.1.5
Parent bin: Clade-specific metabolism > Brassicaceae > glucosinolate biosynthesis
Child terms with annotated genes: Clade-specific metabolism > Brassicaceae > glucosinolate biosynthesis > aliphatic core structure > oligohomomethionine N-hydroxylase (1); Clade-specific metabolism > Brassicaceae > glucosinolate biosynthesis > aliphatic core structure > aldoxime oxidase (2); Clade-specific metabolism > Brassicaceae > glucosinolate biosynthesis > aliphatic core structure > glutathione S-transferase (1); Clade-specific metabolism > Brassicaceae > glucosinolate biosynthesis > aliphatic core structure > S-glycosyl transferase (2)

Clade-specific metabolism > Brassicaceae > glucosinolate biosynthesis > aliphatic core structure > oligohomomethionine N-hydroxylase (1):
BraA06t24399Z

Clade-specific metabolism > Brassicaceae > glucosinolate biosynthesis > aliphatic core structure > aldoxime oxidase (2):
- BraA04t16535Z
- BraA04t18644Z

Clade-specific metabolism > Brassicaceae > glucosinolate biosynthesis > aliphatic core structure > glutathione S-transferase (1):
BraA07t30399Z

Clade-specific metabolism > Brassicaceae > glucosinolate biosynthesis > aliphatic core structure > S-glycosyl transferase (2):
- BraA05t20311Z
- BraA04t17962Z
